# RNA processing > ribonuclease activities > RNA-dependent RNase P complex > component RPP38/POP3

Organism: Olea europaea
Source: MapMan bin assignment (PLAZA 5.0)

Genes assigned to this bin (1):
- Oeu031543.1

Identifier: 16.6.3.3
Parent bin: RNA processing > ribonuclease activities > RNA-dependent RNase P complex
